2-deoxy-D-ribose 1-phosphate degradation in Xenorhabdus bovienii str. kraussei Quebec

Class: Carbohydrate degradation. Proteins placed by automatic annotation (unreviewed entries).

Sub-pathway: D-glyceraldehyde 3-phosphate and acetaldehyde from 2-deoxy-alpha-D-ribose 1-phosphate
Step 2 of 2: deoxyribose-phosphate aldolase (EC 4.1.2.4). Genes: deoC (XBKQ1_2860007, A0A077P904)
  2-deoxy-D-ribose 5-phosphate = D-glyceraldehyde 3-phosphate + acetaldehyde [RHEA:12821]
